Peptidoglycan biosynthesis in Thermus parvatiensis

Class: Cell wall biogenesis. Proteins placed by automatic annotation (unreviewed entries).

Member: D-alanine--D-alanine ligase (EC 6.3.2.4). Genes: ddl (RLTM_08854, H7GHM2)
  2 D-alanine + ATP = D-alanyl-D-alanine + ADP + phosphate + H(+) [RHEA:11224]
Member: UDP-N-acetylmuramate dehydrogenase (EC 1.3.1.98). Genes: murB (RLTM_06511, H7GGH5), murB (AV541_05330, A0A109QG14)
  UDP-N-acetyl-alpha-D-muramate + NADP(+) = UDP-N-acetyl-3-O-(1-carboxyvinyl)-alpha-D-glucosamine + NADPH + H(+) [RHEA:12248]
Member: glutamate racemase (EC 5.1.1.3). Genes: murI (RLTM_09139, H7GHS3), murI (AV541_02540, A0A0X8DC87)
  L-glutamate = D-glutamate [RHEA:12813]
Member: UDP-N-acetylmuramoyl-L-alanine--D-glutamate ligase (EC 6.3.2.9). Genes: murD (RLTM_06491, H7GGH1), murD (AV541_05350, A0A0X8D750)
  UDP-N-acetyl-alpha-D-muramoyl-L-alanine + D-glutamate + ATP = UDP-N-acetyl-alpha-D-muramoyl-L-alanyl-D-glutamate + ADP + phosphate + H(+) [RHEA:16429]
Member: UDP-N-acetylglucosamine 1-carboxyvinyltransferase (EC 2.5.1.7). Genes: murA (RLTM_01385, H7GDZ8), murA (AV541_09800, A0A109QEV4)
  phosphoenolpyruvate + UDP-N-acetyl-alpha-D-glucosamine = UDP-N-acetyl-3-O-(1-carboxyvinyl)-alpha-D-glucosamine + phosphate [RHEA:18681]
Member: UDP-N-acetylmuramate--L-alanine ligase (EC 6.3.2.8). Genes: murC (RLTM_06506, H7GGH4)
  UDP-N-acetyl-alpha-D-muramate + L-alanine + ATP = UDP-N-acetyl-alpha-D-muramoyl-L-alanine + ADP + phosphate + H(+) [RHEA:23372]
Member: peptidoglycan glycosyltransferase (EC 2.4.99.28). Genes: rodA (RLTM_02781, H7GEN6)
  [GlcNAc-(1->4)-Mur2Ac(oyl-L-Ala-gamma-D-Glu-L-Lys-D-Ala-D-Ala)](n)-di-trans,octa-cis-undecaprenyl diphosphate + beta-D-GlcNAc-(1->4)-Mur2Ac(oyl-L-Ala-gamma-D-Glu-L-Lys-D-Ala-D-Ala)-di-trans,octa-cis-undecaprenyl diphosphate = [GlcNAc-(1->4)-Mur2Ac(oyl-L-Ala-gamma-D-Glu-L-Lys-D-Ala-D-Ala)](n+1)-di-trans,octa-cis-undecaprenyl diphosphate + di-trans,octa-cis-undecaprenyl diphosphate + H(+) [RHEA:23708]
Member: undecaprenyldiphospho-muramoylpentapeptide beta-N-acetylglucosaminyltransferase (EC 2.4.1.227). Genes: murG (RLTM_06501, H7GGH3)
  di-trans,octa-cis-undecaprenyl diphospho-N-acetyl-alpha-D-muramoyl-L-alanyl-D-glutamyl-meso-2,6-diaminopimeloyl-D-alanyl-D-alanine + UDP-N-acetyl-alpha-D-glucosamine = di-trans,octa-cis-undecaprenyl diphospho-[N-acetyl-alpha-D-glucosaminyl-(1->4)]-N-acetyl-alpha-D-muramoyl-L-alanyl-D-glutamyl-meso-2,6-diaminopimeloyl-D-alanyl-D-alanine + UDP + H(+) [RHEA:31227]
Other members. Genes: murE (RLTM_01870, H7GE85), murE (AV541_09315, A0A0X8D846)
